KDO(2)-lipid A biosynthesis in Paradevosia tibetensis

Class: Glycolipid biosynthesis. Proteins placed by automatic annotation (unreviewed entries).

Other members. Genes: acpP (FNA67_08705, A0A5B9DLV3)
